Organism: Eragrostis curvula
Source: MapMan bin assignment (PLAZA 5.0)

Sensing and signalling (2):
EJB05_06898, EJB05_16847

Heat (7):
EJB05_51570, EJB05_17008, EJB05_38818, EJB05_06060, EJB05_51359, EJB05_36776, EJB05_11320

Cold (14):
EJB05_00406, EJB05_16463, EJB05_24437, EJB05_27021, EJB05_32990, EJB05_39418, EJB05_50701, EJB05_51219, EJB05_52476, EJB05_53414, EJB05_54421, EJB05_55425, EJB05_55434, EJB05_58105

MapMan bin: External stimuli response > temperature
Identifier: 26.4
Parent bin: External stimuli response
Child terms with annotated genes: External stimuli response > temperature > sensing and signalling (2); External stimuli response > temperature > heat response (7); External stimuli response > temperature > cold response (14)
